Organism: Populus trichocarpa
Source: PlantGSEA

Genes (8):
- Potri.004G092100
- Potri.014G119700
- Potri.004G152900
- Potri.007G071700
- Potri.005G092600
- Potri.002G195200
- Potri.001G115900
- Potri.003G083300

Gene list: KEGG_ATP-DEPENDENT_CLP_PROTEASE,_PROTEASE_SUBUNIT
ATP-dependent Clp protease, protease subunit
